Riboflavin biosynthesis in Kluyvera genomosp. 2

Class: Cofactor biosynthesis. Proteins placed by automatic annotation (unreviewed entries).

Sub-pathway: 2-hydroxy-3-oxobutyl phosphate from D-ribulose 5-phosphate
Step 1 of 1: 3,4-dihydroxy-2-butanone-4-phosphate synthase (EC 4.1.99.12). Genes: ribB (C8256_19480, A0A2T2XY08)
  D-ribulose 5-phosphate = (2S)-2-hydroxy-3-oxobutyl phosphate + formate + H(+) [RHEA:18457]

Sub-pathway: 5-amino-6-(D-ribitylamino)uracil from GTP
Step 1 of 4: GTP cyclohydrolase II (EC 3.5.4.25). Genes: ribA (C8256_17675, A0A2T2XZ22)
  GTP + 4 H2O = 2,5-diamino-6-hydroxy-4-(5-phosphoribosylamino)-pyrimidine + formate + 2 phosphate + 3 H(+) [RHEA:23704]
Step 2 of 4: diaminohydroxyphosphoribosylaminopyrimidine deaminase (EC 3.5.4.26); 5-amino-6-(5-phosphoribosylamino)uracil reductase (EC 1.1.1.193). Genes: C8256_14920 (A0A2T2Y0B0)
  2,5-diamino-6-hydroxy-4-(5-phosphoribosylamino)-pyrimidine + H2O + H(+) = 5-amino-6-(5-phospho-D-ribosylamino)uracil + NH4(+) [RHEA:21868]
  5-amino-6-(5-phospho-D-ribitylamino)uracil + NADP(+) = 5-amino-6-(5-phospho-D-ribosylamino)uracil + NADPH + H(+) [RHEA:17845]

Sub-pathway: riboflavin from 2-hydroxy-3-oxobutyl phosphate and 5-amino-6-(D-ribitylamino)uracil
Step 1 of 2: 6,7-dimethyl-8-ribityllumazine synthase (EC 2.5.1.78). Genes: ribH (C8256_14915, A0A2T2Y0F5)
  (2S)-2-hydroxy-3-oxobutyl phosphate + 5-amino-6-(D-ribitylamino)uracil = 6,7-dimethyl-8-(1-D-ribityl)lumazine + phosphate + 2 H2O + H(+) [RHEA:26152]
Step 2 of 2: riboflavin synthase (EC 2.5.1.9). Genes: C8256_11170 (A0A2T2Y2A2)
  2 6,7-dimethyl-8-(1-D-ribityl)lumazine + H(+) = 5-amino-6-(D-ribitylamino)uracil + riboflavin [RHEA:20772]
